Tetrahydrofolate biosynthesis in Allopontixanthobacter sediminis

Class: Cofactor biosynthesis. Proteins placed by automatic annotation (unreviewed entries).

Sub-pathway: 5,6,7,8-tetrahydrofolate from 7,8-dihydrofolate
Step 1 of 1: dihydrofolate reductase (EC 1.5.1.3). Genes: GRI65_07840 (A0A845AXX8)
  (6S)-5,6,7,8-tetrahydrofolate + NADP(+) = 7,8-dihydrofolate + NADPH + H(+) [RHEA:15009]

Not placed at a step:
Other members. Genes: folK (GRI65_13860, A0A845B5W1)
